Coenzyme metabolism > tetrahydrofolate metabolism > tetrahydrofolate (THF) interconversions > 5,10-methenyl-THF synthetase
Sequoiadendron giganteum, MapMan bin assignment (PLAZA 5.0)

Identifier: 7.5.7.3
Parent bin: Coenzyme metabolism > tetrahydrofolate metabolism > tetrahydrofolate (THF) interconversions

Genes assigned to this bin (1):
- SEGI_13550
